L-asparagine biosynthesis in Poecilia formosa

Class: Amino-acid biosynthesis. Proteins placed by automatic annotation (unreviewed entries).

Sub-pathway: L-asparagine from L-aspartate (L-Gln route)
Step 1 of 1: asparagine synthase (glutamine-hydrolyzing) (EC 6.3.5.4). Genes: ENSPFOG00000008033.1 (A0A087XQJ3)
  L-aspartate + L-glutamine + ATP + H2O = L-asparagine + L-glutamate + AMP + diphosphate + H(+) [RHEA:12228]
